Cellular respiration > oxidative phosphorylation > NADH dehydrogenase complex
Marchantia polymorpha, MapMan bin assignment (MapMan store resource 538)

Identifier: 2.4.1
Parent bin: Cellular respiration > oxidative phosphorylation
Child terms with annotated genes: Cellular respiration > oxidative phosphorylation > NADH dehydrogenase complex > module N (electron input) (3); Cellular respiration > oxidative phosphorylation > NADH dehydrogenase complex > module Q (electron output) (4); Cellular respiration > oxidative phosphorylation > NADH dehydrogenase complex > module P (proton translocation) (7); Cellular respiration > oxidative phosphorylation > NADH dehydrogenase complex > non-core modules (34); Cellular respiration > oxidative phosphorylation > NADH dehydrogenase complex > assembly (8)

Cellular respiration > oxidative phosphorylation > NADH dehydrogenase complex > module N (electron input) (3):
mapoly0052s0094, mapoly0103s0061, mapoly0153s0030

Cellular respiration > oxidative phosphorylation > NADH dehydrogenase complex > module Q (electron output) (4):
- mapoly0042s0039
- mapoly0011s0058
- mapoly0008s0062
- yp_009479718.1

Cellular respiration > oxidative phosphorylation > NADH dehydrogenase complex > module P (proton translocation) (7):
yp_009479678.1 yp_009479679.1 yp_009479680.1 yp_009479684.1 yp_009479687.1 yp_009479705.1 yp_009479713.1

Cellular respiration > oxidative phosphorylation > NADH dehydrogenase complex > non-core modules (34):
mapoly0111s0029, mapoly0053s0096, mapoly0011s0060, mapoly0019s0055, mapoly0012s0093, mapoly0004s0055, mapoly0108s0047, mapoly0058s0109, mapoly0008s0024, mapoly0036s0116, mapoly0005s0215, mapoly0005s0214, mapoly0006s0269, mapoly0155s0025, mapoly0119s0025, mapoly0148s0030, mapoly0011s0010, mapoly0002s0197, mapoly0001s0046, mapoly0051s0097, mapoly0055s0110, mapoly0113s0043, mapoly0006s0067, mapoly0052s0008, mapoly0103s0030,
mapoly0086s0019, mapoly0085s0036, mapoly0023s0078, mapoly0044s0081, mapoly0079s0047, mapoly0142s0011, mapoly0001s0090, mapoly0014s0206, mapoly0005s0235

Cellular respiration > oxidative phosphorylation > NADH dehydrogenase complex > assembly (8):
mapoly0033s0133, mapoly0125s0040, mapoly0027s0012, mapoly0004s0255, mapoly0158s0026, mapoly0186s0006, mapoly0093s0007, mapoly0041s0011
